L-serine biosynthesis in Helicobacter cetorum MIT 00-7128

Class: Amino-acid biosynthesis. Proteins placed by automatic annotation (unreviewed entries).

Sub-pathway: L-serine from 3-phospho-D-glycerate
Step 1 of 3: phosphoglycerate dehydrogenase (EC 1.1.1.95); 2-oxoglutarate reductase (EC 1.1.1.399). Genes: HCW_07905 (I0EPG9)
  (2R)-3-phosphoglycerate + NAD(+) = 3-phosphooxypyruvate + NADH + H(+) [RHEA:12641]
  (R)-2-hydroxyglutarate + NAD(+) = 2-oxoglutarate + NADH + H(+) [RHEA:49612]
Step 3 of 3: phosphoserine phosphatase (EC 3.1.3.3). Genes: HCW_07645 (I0EPB8)
  O-phospho-D-serine + H2O = D-serine + phosphate [RHEA:24873]
  O-phospho-L-serine + H2O = L-serine + phosphate [RHEA:21208]
